Organism: Glycine max
Source: MapMan bin assignment (MapMan store resource 533)

Genes assigned to this bin (4):
- glyma.19g132500
- glyma.19g132600
- BHLH320 (bHLH transcription factor bHLH320)
- BHLH300 (bHLH transcription factor bHLH300)

MapMan bin: Nutrient uptake > transition metal homeostasis > regulation > bHLH-Ib-class transcriptional regulator of copper/iron homeostasis
Identifier: 25.4.2.6
Parent bin: Nutrient uptake > transition metal homeostasis > regulation
